Path2Models BMID000000141765: Synthesis and degradation of ketone bodies
Organism: Pseudoalteromonas sp. (strain SM9913)
4 reactions and 10 genes.
The model assigns no subsystems; reactions are grouped by the KEGG pathway of their KEGG reaction, so a group may be only a fragment of its pathway. Arrows are two-way because the pipeline did not curate directions.

reaction | equation | compartment | EC | gene rule | PMID
(R)-3-Hydroxybutanoate:NAD+ oxidoreductase | (R)-3-hydroxybutanoate + NAD(+) <=> H(+) + NADH(2-) + acetoacetate | intracellular | 1.1.1.30 | PSM_A3048 or MetaCyc_GH93_3097_MONOMER | -
(S)-3-hydroxy-3-methylglutaryl-CoA acetoacetate-lyase (acetyl-CoA-forming) | acetoacetate + acetyl-CoA(4-) <=> (3S)-3-hydroxy-3-methylglutaryl-CoA(5-) | intracellular | 4.1.3.4 | PSM_A1493 or MetaCyc_GH93_1516_MONOMER | -
succinyl-CoA:acetoacetate CoA-transferase | acetoacetate + succinyl-CoA(5-) <=> acetoacetyl-CoA(4-) + succinate(2-) | intracellular | 2.8.3.5 | PSM_A1491 or PSM_A1492 or PSM_A3046 or PSM_A3047 | -
Acetyl-CoA:acetyl-CoA C-acetyltransferase | CoA + acetoacetyl-CoA(4-) <=> 2 acetyl-CoA(4-) | intracellular | 2.3.1.16, 2.3.1.9 | PSM_A1499 or PSM_A1564 | -

Genes: PSM_A1499, PSM_A1564, PSM_A1493, MetaCyc_GH93_1516_MONOMER, PSM_A3048, MetaCyc_GH93_3097_MONOMER, PSM_A1491, PSM_A1492, PSM_A3046, PSM_A3047